Carbohydrate-active enzymes of one genome, by CAZy family (locus or protein name [GenBank protein]).
Glycoside Hydrolases (GH) in 44 proteins; GlycosylTransferases (GT) in 44 proteins; Carbohydrate Esterases (CE) in 16 proteins; Carbohydrate-Binding Modules (CBM) in 5 proteins

GH1
  MPHLCCUG_00804 (BglB) [AMO59637.1]
GH2
  MPHLCCUG_01530 (LacL) [AMO60354.1]
GH3
  MPHLCCUG_04864 [AMO63649.1]
GH6
  MPHLCCUG_05129 (CenA) [AMO63913.1]
GH13
  MPHLCCUG_02834 (Trez_2) (fragment) [AMO61643.1]
  MPHLCCUG_03894 (GlgE) [AMO62686.1]
  MPHLCCUG_03640 (TreA) [AMO62439.1]
  MPHLCCUG_02401 (NplT) [AMO61214.1]
  MPHLCCUG_04956 (TreS) [AMO63741.1]
GH15
  MPHLCCUG_03515 [AMO62316.1]
GH16
  MPHLCCUG_01049 (GlcA) [AMO59878.1]
GH38
  MPHLCCUG_01242 (MngB) [AMO60068.1]
GH39
  MPHLCCUG_02154 (XynB) [AMO60972.1]
  MPHLCCUG_03942 [AMO62730.1]
  MPHLCCUG_01600 [AMO60424.1]
  MPHLCCUG_00357 [AMO59198.1]
  MPHLCCUG_02772 [AMO61582.1]
  MPHLCCUG_04954 [AMO63739.1]
  MPHLCCUG_01866 [AMO60686.1]
  MPHLCCUG_01468 [AMO60293.1]
  MPHLCCUG_03380 [AMO62184.1]
GH57
  MPHLCCUG_02008 [AMO60828.1]
GH63
  MPHLCCUG_05188 [AMO63971.1]
GH65
  MPHLCCUG_01457 (TreP) [AMO60282.1]
GH76
  MPHLCCUG_04674 [AMO63460.1]
GH77
  MPHLCCUG_02332 (MalQ) [AMO61145.1]
GH87
  MPHLCCUG_01222 [AMO60048.1]
GH176
  MPHLCCUG_00829 [AMO59662.1]
GH178
  MPHLCCUG_00125 [AMO58971.1]
GH183
  MPHLCCUG_01815 [AMO60636.1]
  MPHLCCUG_03449 [AMO62251.1]
  MPHLCCUG_03412 [AMO62215.1]
  MPHLCCUG_00340 [AMO59181.1]
GHnc
  MPHLCCUG_04034 [AMO62822.1]
  MPHLCCUG_03608 (Rpfe_1) [AMO62409.1]
  MPHLCCUG_03609 (Rpfe_2) [AMO62410.1]
  MPHLCCUG_04357 [AMO63144.1]
  MPHLCCUG_03426 [AMO62229.1]
  MPHLCCUG_03688 [AMO62484.1]
  MPHLCCUG_02515 [AMO61327.1]
  MPHLCCUG_01793 [AMO60614.1]
GT1
  MPHLCCUG_04918 (Rebg_4) [AMO63703.1]
  MPHLCCUG_03149 (Rebg_3) [AMO61954.1]
  MPHLCCUG_01847 (Rebg_2) (fragment) [AMO60667.1]
  MPHLCCUG_00977 (Rebg_1) [AMO59807.1]
GT2
  MPHLCCUG_00220 (Glft1) [AMO59066.1]
  MPHLCCUG_00197 (Glft2) [AMO59043.1]
  MPHLCCUG_04646 [AMO63432.1]
  MPHLCCUG_01296 (IcaA) [AMO60121.1]
  MPHLCCUG_02567 [AMO61379.1]
  MPHLCCUG_00981 [AMO59811.1]
  MPHLCCUG_01623 (WbbL) [AMO60447.1]
GT4
  MPHLCCUG_00828 (Pima_1) [AMO59661.1]
  MPHLCCUG_01232 (Pima_3) [AMO60058.1]
  MPHLCCUG_02007 [AMO60827.1]
  MPHLCCUG_01228 (MfpsA) [AMO60054.1]
  MPHLCCUG_01229 (Gtf1) [AMO60055.1]
  MPHLCCUG_04044 (GlgA) [AMO62832.1]
  MPHLCCUG_01594 (Mgta_1) [AMO60418.1]
  MPHLCCUG_04394 (Mgta_2) [AMO63180.1]
  MPHLCCUG_00123 (Msha_1) [AMO58969.1]
  MPHLCCUG_03319 (Pimb_1) [AMO62123.1]
  MPHLCCUG_03040 (Pima_4) [AMO61849.1]
  MPHLCCUG_04873 (Pimb_2) [AMO63658.1]
  MPHLCCUG_01149 (Pima_2) [AMO59978.1]
  MPHLCCUG_04512 (Msha_2) [AMO63298.1]
GT20
  MPHLCCUG_00614 (OtsA) [AMO59452.1]
GT28
  MPHLCCUG_03291 (MurG) [AMO62095.1]
GT35
  MPHLCCUG_04749 (MalP) [AMO63534.1]
  MPHLCCUG_03893 [AMO62685.1]
GT39
  MPHLCCUG_04390 (PmT) [AMO63176.1]
GT51
  MPHLCCUG_05175 (Pona1_2) [AMO63958.1]
  MPHLCCUG_00386 (Pona1_1) [AMO59226.1]
GT53
  MPHLCCUG_00212 (EmbC) [AMO59058.1]
  MPHLCCUG_00211 (EmbA) [AMO59057.1]
  MPHLCCUG_00210 (EmbB) [AMO59056.1]
GT81
  MPHLCCUG_04048 (GpgS) [AMO62836.1]
GT83
  MPHLCCUG_01048 (fragment) [AMO59877.1]
GT85
  MPHLCCUG_00213 (AftA) [AMO59059.1]
GT87
  MPHLCCUG_03311 [AMO62115.1]
  MPHLCCUG_04088 (PimE) [AMO62876.1]
GT89
  MPHLCCUG_00200 [AMO59046.1]
GT119
  MPHLCCUG_03292 (Ftsw_2) [AMO62096.1]
  MPHLCCUG_00021 (Ftsw_1) [AMO58868.1]
GTnc
  MPHLCCUG_01586 [AMO60410.1]
CE1
  MPHLCCUG_01766 (Fbpb_2) [AMO60588.1]
  MPHLCCUG_02396 (Fbpc_3) [AMO61209.1]
  MPHLCCUG_04293 (Fbpb_3) [AMO63081.1]
  MPHLCCUG_00203 [AMO59049.1]
  MPHLCCUG_00201 (Fbpc_1) [AMO59047.1]
  MPHLCCUG_00202 (Fbpb_1) [AMO59048.1]
CE4
  MPHLCCUG_00760 (Pgda_2) [AMO59593.1]
CE5
  MPHLCCUG_01381 [AMO60206.1]
  MPHLCCUG_00082 (fragment) [AMO58928.1]
  MPHLCCUG_00636 [AMO59474.1]
  MPHLCCUG_01383 [AMO60208.1]
  MPHLCCUG_05028 [AMO63813.1]
  MPHLCCUG_01382 (fragment) [AMO60207.1]
CE14
  MPHLCCUG_04257 (McA) [AMO63045.1]
  MPHLCCUG_04078 (MshB) [AMO62866.1]
CEnc
  MPHLCCUG_01276 (fragment) [AMO60102.1]
CBM48
  MPHLCCUG_02833 (Trez_1) [AMO61642.1]
CBM48+GH13
  MPHLCCUG_04951 (Glgx_2) [AMO63736.1]
  MPHLCCUG_03895 (GlgB) [AMO62687.1]
  MPHLCCUG_02831 (Glgx_1) [AMO61641.1]
CBM50+CBM50+CBM50
  MPHLCCUG_04298 (XynZ) [AMO63086.1]

Name of this entry: Mycolicibacterium phlei CCUG 21000.